Organism: Commensalibacter papalotli (ex Servin-Garciduenas et al. 2014). Proteins placed by automatic annotation (unreviewed entries).

Other members. Genes: acpP (COMX_07050, W7E3V9)

Pathway: KDO(2)-lipid A biosynthesis (glycolipid biosynthesis) in Commensalibacter papalotli (ex Servin-Garciduenas et al. 2014).
